Organism: Brassica napus
Source: MapMan bin assignment (PLAZA 5.0)

Genes assigned to this bin (6):
A02p17340 A07p37690 A09p41890 C02p28990 C05p21960 C06p45570

MapMan bin: Protein modification > phosphorylation > protein kinase (SCY1)
Identifier: 18.4.15
Parent bin: Protein modification > phosphorylation
